Isopentenyl diphosphate biosynthesis via mevalonate pathway in Pneumocystis murina B123

Class: Isoprenoid biosynthesis. Proteins placed by automatic annotation (unreviewed entries).

Sub-pathway: isopentenyl diphosphate from (R)-mevalonate
Step 1 of 3: mevalonate kinase (EC 2.7.1.36). Genes: PNEG_02058 (M7NMI1)
  (R)-mevalonate + ATP = (R)-5-phosphomevalonate + ADP + H(+) [RHEA:17065]
Step 2 of 3: phosphomevalonate kinase (EC 2.7.4.2). Genes: PNEG_03504 (M7PC60)
  (R)-5-phosphomevalonate + ATP = (R)-5-diphosphomevalonate + ADP [RHEA:16341]
Step 3 of 3: diphosphomevalonate decarboxylase (EC 4.1.1.33). Genes: PNEG_01566 (M7NSR8)
  (R)-5-diphosphomevalonate + ATP = isopentenyl diphosphate + ADP + CO2 + phosphate [RHEA:23732]
